EMBL GEMs Brevibacterium mcbrellneri ATCC 49030: Amino Acid Metabolism
Organism: Brevibacterium mcbrellneri ATCC 49030
3 reactions and 4 genes.
The model file names no subsystems; reactions are grouped by the subsystem or pathway that their identifiers have in BiGG, VMH, KEGG or MetaCyc, so a group may be only a fragment of its pathway.

- L-Alanine + H2O + NAD+ => H+ + NADH + Ammonium + Pyruvate in the cytosol. L-alanine dehydrogenase (EC 1.4.1.1), encoded by WP_005884837.1.
- L-Glutamate 5-semialdehyde + H2O + NAD+ => L-Glutamate + 2 H+ + NADH in the cytosol. PUTA3 (EC 1.2.1.88), encoded by WP_005886031.1.
- N2-Acetyl-L-ornithine + L-Glutamate <=> N-Acetyl-L-glutamate + Ornithine in the cytosol. Ornithine transacetylase (EC 2.3.1.35), encoded by WP_005883709.1 or WP_040347944.1.